Beta-alanine biosynthesis in Himantopus himantopus

Class: Amino-acid biosynthesis. Proteins placed by automatic annotation (unreviewed entries).

Member: dihydropyrimidine dehydrogenase (NADP(+)) (EC 1.3.1.2). Genes: Dpyd (HIMHIM_R12349, A0A7L1KYW7)
  5,6-dihydrouracil + NADP(+) = uracil + NADPH + H(+) [RHEA:18093]
  5,6-dihydrothymine + NADP(+) = thymine + NADPH + H(+) [RHEA:58284]
